NDUFB9: predicted functional interactions
Reactome functional interaction network. Organism: Homo sapiens.

NDUFB9 has a predicted functional interaction (classifier score) with COX4I1 (0.91), COX5A (0.90), COX5B (0.93), COX6B1 (0.93), COX7A1 (0.89), COX7B (0.89), CYC1 (0.91), MT-ND4L (0.91), NDUFA4 (0.97), SDHB (0.90), UQCR10 (0.90), UQCRB (0.93), UQCRC1 (0.93), UQCRFS1 (0.92).